# Carbon fixation in photosynthetic organisms - Mycoplasmopsis glycophila
KEGG pathway mgly00710
Organism: Mycoplasmopsis glycophila (Prokaryotes > Bacteria > Mycoplasmatota > Mycoplasmopsis)
The steps and any description are KEGG's general ones. This genome's genes are matched to them by orthology.
Class: Metabolism > Energy metabolism

Reductive pentose phosphate cycle (Calvin cycle) (module M00165, partly present):
1) CO2 + D-Ribulose 1,5-bisphosphate => 3-Phospho-D-glycerate. Reaction R00024. No gene is listed for this step.
2) 3-Phospho-D-glycerate => 3-Phospho-D-glyceroyl phosphate. ATP + 3-Phospho-D-glycerate <=> ADP + 3-Phospho-D-glyceroyl phosphate (R01512, EC 2.7.2.3). Catalysed by phosphoglycerate kinase: pgk (NCTC10194_00379).
3) 3-Phospho-D-glyceroyl phosphate => D-Glyceraldehyde 3-phosphate. D-Glyceraldehyde 3-phosphate + Orthophosphate + NAD+ <=> 3-Phospho-D-glyceroyl phosphate + NADH + H+ (R01061, EC 1.2.1.12). Catalysed by glyceraldehyde 3-phosphate dehydrogenase (phosphorylating): gap (NCTC10194_00619).
4) D-Glyceraldehyde 3-phosphate <=> Glycerone phosphate (R01015, EC 5.3.1.1). Catalysed by triosephosphate isomerase (TIM): tpiA (NCTC10194_00384).
5) D-Glyceraldehyde 3-phosphate + Glycerone phosphate => D-Fructose 1,6-bisphosphate. D-Fructose 1,6-bisphosphate <=> Glycerone phosphate + D-Glyceraldehyde 3-phosphate (R01068, EC 4.1.2.13). Catalysed by fructose-bisphosphate aldolase, class II: fba (NCTC10194_00267).
6) D-Fructose 1,6-bisphosphate => D-Fructose 6-phosphate. Reaction R00762. No gene is listed for this step.
7) D-Fructose 6-phosphate + D-Glyceraldehyde 3-phosphate => D-Erythrose 4-phosphate + D-Xylulose 5-phosphate. Reaction R01067. No gene is listed for this step.
8) D-Erythrose 4-phosphate + Glycerone phosphate => Sedoheptulose 1,7-bisphosphate. Sedoheptulose 1,7-bisphosphate <=> Glycerone phosphate + D-Erythrose 4-phosphate (R01829, EC 4.1.2.13). Catalysed by fructose-bisphosphate aldolase, class II: fba.
9) From the product of step 7: D-Erythrose 4-phosphate + D-Fructose 6-phosphate => Sedoheptulose 7-phosphate + D-Glyceraldehyde 3-phosphate. Reaction R08575. No gene is listed for this step.
10) From the product of step 8: Sedoheptulose 1,7-bisphosphate => Sedoheptulose 7-phosphate. Reaction R01845. No gene is listed for this step.
11) Sedoheptulose 7-phosphate + D-Glyceraldehyde 3-phosphate => D-Ribose 5-phosphate + D-Xylulose 5-phosphate. Reaction R01641. No gene is listed for this step.
12) D-Ribose 5-phosphate <=> D-Ribulose 5-phosphate (R01056, EC 5.3.1.6). Catalysed by ribose 5-phosphate isomerase B: MCYN0787 (NCTC10194_00428).
13) From the product of step 11: D-Xylulose 5-phosphate => D-Ribulose 5-phosphate. D-Ribulose 5-phosphate <=> D-Xylulose 5-phosphate (R01529, EC 5.1.3.1). Catalysed by ribulose-phosphate 3-epimerase: alsE (NCTC10194_00282).
14) D-Ribulose 5-phosphate => D-Ribulose 1,5-bisphosphate. Reaction R01523. No gene is listed for this step.
